Pathway: Glyoxylate and dicarboxylate metabolism - Cucurbita pepo subsp. pepo (vegetable marrow)
KEGG pathway cpep00630
Organism: Cucurbita pepo subsp. pepo (vegetable marrow) (Eukaryotes > Plants > Eudicots > Cucumber family)
Genes are placed on KEGG's reference pathway by orthology. The organism may not use every step.
Class: Metabolism > Carbohydrate metabolism

[Glyoxylate cycle (module M00012, complete in this genome)]
Step 1: Acetyl-CoA + Oxaloacetate <=> Citrate. Citrate + CoA <=> Acetyl-CoA + H2O + Oxaloacetate (R00351, EC 2.3.3.1). Catalysed by citrate synthase: 111779203, 111777415, 111807433, 111795857.
Step 2: Citrate <=> cis-Aconitate. Citrate <=> cis-Aconitate + H2O (R01325, EC 4.2.1.3). Catalysed by aconitate hydratase: 111782002, 111786127, 111785745, 111803950, 111792961, 111811641.
Step 3: cis-Aconitate <=> Isocitrate. Isocitrate <=> cis-Aconitate + H2O (R01900, EC 4.2.1.3). Catalysed by aconitate hydratase: 111782002, 111786127, 111785745, 111803950, 111792961, 111811641.
Step 4: Isocitrate => Glyoxylate. Isocitrate <=> Succinate + Glyoxylate (R00479, EC 4.1.3.1). Catalysed by isocitrate/methylisocitrate lyase: 111777136, 111795771.
Step 5: Acetyl-CoA + Glyoxylate <=> (S)-Malate. (S)-Malate + CoA <=> Acetyl-CoA + H2O + Glyoxylate (R00472, EC 2.3.3.9). Catalysed by malate synthase: MLS (111783058), 111786505.
Step 6: (S)-Malate <=> Oxaloacetate. (S)-Malate + NAD+ <=> Oxaloacetate + NADH + H+ (R00342, EC 1.1.1.37). Catalysed by malate dehydrogenase: 111779359, 111790231, C-NAD-MDH1 (111807156); malate dehydrogenase: 111781951, 111779577, MDH (111792270), 111803283, MMDH1 (111799161), 111809931.

[Photorespiration (module M00532, partly present)]
Step 1: D-Ribulose 1,5-bisphosphate => 2-Phosphoglycolate + 3-Phospho-D-glycerate. D-Ribulose 1,5-bisphosphate + Oxygen <=> 3-Phospho-D-glycerate + 2-Phosphoglycolate (R03140, EC 4.1.1.39). Catalysed by ribulose-bisphosphate carboxylase small chain: 111777961, 111802721.
Step 2: 2-Phosphoglycolate => Glycolate. 2-Phosphoglycolate + H2O <=> Glycolate + Orthophosphate (R01334, EC 3.1.3.18). Catalysed by phosphoglycolate phosphatase: 111781036, 111784076, 111779683, PGLP2 (111803591).
Step 3: Glycolate + Oxygen <=> Glyoxylate + Hydrogen peroxide (R00475, EC 1.1.3.15). Catalysed by (S)-2-hydroxy-acid oxidase: 111782015, 111804238, 111790355, 111790358, 111790359, 111790250.
Step 4: Hydrogen peroxide => Oxygen. 2 Hydrogen peroxide <=> Oxygen + 2 H2O (R00009, EC 1.11.1.6). Catalysed by catalase: 111786298, 111797651, 111805312, 111799285.
Step 5: From the product of step 3: Glyoxylate + L-Glutamate => 2-Oxoglutarate + Glycine. Glycine + 2-Oxoglutarate <=> Glyoxylate + L-Glutamate (R00372, EC 2.6.1.4, 2.6.1.44). Catalysed by alanine-glyoxylate transaminase / serine-glyoxylate transaminase / serine-pyruvate transaminase: 111776927, 111780582, 111793091; glutamate--glyoxylate aminotransferase: 111785992, 111808545, 111802408, 111804951, 111802348.
- Alternative to step 5: Glyoxylate => Glycine. L-Alanine + Glyoxylate <=> Pyruvate + Glycine (R00369, EC 2.6.1.44). Catalysed by alanine-glyoxylate transaminase / serine-glyoxylate transaminase / serine-pyruvate transaminase: 111776927, 111780582, 111793091; glutamate--glyoxylate aminotransferase: 111785992, 111808545, 111802408, 111804951, 111802348.
Step 6: Glycine => L-Serine. 5,10-Methylenetetrahydrofolate + Glycine + H2O <=> Tetrahydrofolate + L-Serine (R00945, EC 2.1.2.1). Catalysed by glycine hydroxymethyltransferase: 111782303, 111788645, 111785356, 111778891, 111809980, 111803196, 111806459, 111799174, 111799175, 111799176, 111799178, 111804988, 111807168.
Step 7: L-Serine + Glyoxylate <=> Hydroxypyruvate + Glycine (R00588, EC 2.6.1.45). Catalysed by alanine-glyoxylate transaminase / serine-glyoxylate transaminase / serine-pyruvate transaminase: 111776927, 111780582, 111793091.
Step 8: Hydroxypyruvate => D-Glycerate. D-Glycerate + NAD+ <=> Hydroxypyruvate + NADH + H+ (R01388, EC 1.1.1.29, 1.1.1.81). Catalysed by glycerate dehydrogenase: 111811219, 111792462; glyoxylate/hydroxypyruvate reductase: 111790052, 111800271, 111800439. Alternatively: D-Glycerate + NADP+ <=> Hydroxypyruvate + NADPH + H+ (R01392, EC 1.1.1.79, 1.1.1.81). Catalysed by glyoxylate/hydroxypyruvate reductase: 111790052, 111800271, 111800439; glyoxylate/succinic semialdehyde reductase: 111788913, 111788914, 111789681.
Step 9: D-Glycerate => 3-Phospho-D-glycerate. ATP + D-Glycerate <=> ADP + 3-Phospho-D-glycerate (R01514, EC 2.7.1.31). Catalysed by D-glycerate 3-kinase: 111778141, 111807617.
Step 10: From the product of step 7: Glycine => Ammonia. Glycine + Tetrahydrofolate + NAD+ <=> 5,10-Methylenetetrahydrofolate + Ammonia + CO2 + NADH + H+ (R01221, EC 1.4.1.27). Catalysed by glycine cleavage system P protein (glycine dehydrogenase): 111805345, 111799293; dihydrolipoyl dehydrogenase: 111778603, 111807385, 111790770, 111800316; glycine cleavage system T protein (aminomethyltransferase): 111783246, 111802514; glycine cleavage system H protein: 111783671, 111783672, 111811162, 111794733.

[Further reactions]
- Acetyl-CoA => Acetoacetyl-CoA. 2 Acetyl-CoA <=> CoA + Acetoacetyl-CoA (R00238, EC 2.3.1.9). Catalysed by acetyl-CoA C-acetyltransferase: 111783306, 111811716, 111792453.
- Formate <=> CO2. Formate + NAD+ <=> H+ + CO2 + NADH (R00519, EC 1.17.1.9). Catalysed by formate dehydrogenase: 111790408, 111790409.
- Oxalate => Oxalyl-CoA. ATP + Oxalate + CoA <=> AMP + Diphosphate + Oxalyl-CoA (R01558, EC 6.2.1.8). Catalysed by oxalate---CoA ligase: 111809065, 111795752.
- Glycolate <=> Glyoxylate. Glycolate + NADP+ <=> Glyoxylate + NADPH + H+ (R00465, EC 1.1.1.79). Catalysed by glyoxylate/hydroxypyruvate reductase: 111790052, 111800271, 111800439; glyoxylate/succinic semialdehyde reductase: 111788913, 111788914, 111789681.
- Glycolate <=> Glyoxylate. Glycolate + NAD+ <=> Glyoxylate + NADH + H+ (R00717, EC 1.1.1.29). Catalysed by glycerate dehydrogenase: 111811219, 111792462.
- L-Glutamate => L-Glutamine. ATP + L-Glutamate + Ammonia <=> ADP + Orthophosphate + L-Glutamine (R00253, EC 6.3.1.2). Catalysed by glutamine synthetase: 111788860, 111788934, 111786029, 111779198, 111806864, 111789666, 111809458, 111789700, 111799912, 111803297.
- L-Glutamine + 2-Oxoglutarate => L-Glutamate. 2 L-Glutamate + 2 Oxidized ferredoxin <=> L-Glutamine + 2-Oxoglutarate + 2 Reduced ferredoxin + 2 H+ (R00021, EC 1.4.7.1). Catalysed by glutamate synthase (ferredoxin): 111800589, 111789977.
- Acetate => Acetyl-CoA. ATP + Acetate + CoA <=> AMP + Diphosphate + Acetyl-CoA (R00235, EC 6.2.1.1). Catalysed by acetyl-CoA synthetase: 111790836, 111808731, 111792670; acetate/butyrate---CoA ligase: 111791747, 111799968.
- N-Formylderivatives => Formate. Formamide + H2O <=> Formate + Ammonia (R00524, EC 3.5.1.49). Catalysed by formamidase: 111803545.
- N-Formylderivatives => Formate. 10-Formyltetrahydrofolate + H2O <=> Formate + Tetrahydrofolate (R00944, EC 3.5.1.10). Catalysed by formyltetrahydrofolate deformylase: 111809635, 111799829.

[Modules complete in this genome]
- Glyoxylate cycle (M00012)
- Glycine cleavage system (M00621)
